EMBL GEMs Tropicibacter litoreus R37 CECT 7639: Valine, leucine, and isoleucine metabolism
Organism: Tropicibacter litoreus R37 CECT 7639
19 reactions and 23 genes.
The model file names no subsystems; reactions are grouped by the subsystem or pathway that their identifiers have in BiGG, VMH, KEGG or MetaCyc, so a group may be only a fragment of its pathway.

1. 3-hydroxyisobutyryl-CoA hydrolase, EC 3.1.2.4
   H2O + (S)-3-Hydroxyisobutyryl-CoA => Coenzyme A + H+ + 3-Hydroxy-2-methylpropanoate  (cytosol)

2. 3-hydroxyisobutyrate dehydrogenase, EC 1.1.1.35
   Nicotinamide adenine dinucleotide + 3-Hydroxy-2-methylpropanoate => H+ + Nicotinamide adenine dinucleotide - reduced + (S)-Methylmalonate semialdehyde  (cytosol)
   Genes: WP_085795833.1

3. Acetolactate synthase, EC 2.2.1.6
   H+ + 2 Pyruvate => (S)-2-Acetolactate + CO2  (cytosol)
   Genes: WP_085794000.1 or WP_085796673.1 or (WP_085795305.1 and WP_085796330.1)

4. Ketol-acid reductoisomerase (2,3-dihydroxy-3-methylbutanoate), EC 1.1.1.86
   (R)-2,3-Dihydroxy-3-methylbutanoate + Nicotinamide adenine dinucleotide phosphate <=> (S)-2-Acetolactate + H+ + Nicotinamide adenine dinucleotide phosphate - reduced  (cytosol)
   Genes: WP_085796850.1

5. Acyl CoA dehydrogenase  isobutyryl CoA, EC 1.3.99.2
   O2 + 2 Isobutyryl-CoA => 2 H2O + 2 2-Methylprop-2-enoyl-CoA  (cytosol)
   Genes: WP_085793783.1

6. Dihydroxy-acid dehydratase (2,3-dihydroxy-3-methylbutanoate), EC 4.2.1.9
   (R)-2,3-Dihydroxy-3-methylbutanoate => 3-Methyl-2-oxobutanoate + H2O  (cytosol)
   Genes: WP_085793959.1 or WP_085797167.1 or WP_085798071.1

7. 2-isopropylmalate synthase, EC 2.3.3.13
   3-Methyl-2-oxobutanoate + Acetyl-CoA + H2O => 3-Carboxy-3-hydroxy-4-methylpentanoate + Coenzyme A + H+  (cytosol)
   Genes: WP_085795741.1 or WP_085797468.1

8. 2-isopropylmalate hydratase, EC 4.2.1.33
   2-Isopropylmaleate + H2O <=> 3-Carboxy-3-hydroxy-4-methylpentanoate  (cytosol)
   Genes: WP_085793913.1 or (WP_085793910.1 and WP_085793913.1)

9. Valine transaminase, EC 2.6.1.6
   2-Oxoglutarate + L-Valine <=> 3-Methyl-2-oxobutanoate + L-Glutamate  (cytosol)
   Genes: WP_085793795.1 or WP_085797189.1 or WP_085797442.1

10. Isoleucine transaminase, EC 2.6.1.42
   2-Oxoglutarate + L-Isoleucine <=> (S)-3-Methyl-2-oxopentanoate + L-Glutamate  (cytosol)
   Genes: WP_085793795.1 or WP_085797442.1

11. Leucine transaminase, EC 2.6.1.67
   2-Oxoglutarate + L-Leucine <=> 4-Methyl-2-oxopentanoate + L-Glutamate  (cytosol)
   Genes: WP_085793795.1 or WP_085797189.1

12. Leucine transaminase (irreversible), EC 2.6.1.67
   4-Methyl-2-oxopentanoate + L-Glutamate => 2-Oxoglutarate + L-Leucine  (cytosol)
   Genes: WP_085793795.1 or WP_085793950.1 or WP_085797442.1

13. 3-isopropylmalate dehydrogenase, EC 1.1.1.85
   3-Carboxy-2-hydroxy-4-methylpentanoate + Nicotinamide adenine dinucleotide => 3-Carboxy-4-methyl-2-oxopentanoate + H+ + Nicotinamide adenine dinucleotide - reduced  (cytosol)
   Genes: WP_085793905.1 or WP_085797972.1

14. 2-Oxo-4-methyl-3-carboxypentanoate decarboxylation, EC 1.1.1.85
   3-Carboxy-4-methyl-2-oxopentanoate + H+ => 4-Methyl-2-oxopentanoate + CO2  (cytosol)
   Genes: none (spontaneous)

15. 3-isopropylmalate dehydratase, EC 4.2.1.33
   3-Carboxy-2-hydroxy-4-methylpentanoate <=> 2-Isopropylmaleate + H2O  (cytosol)
   Genes: WP_085793913.1 or (WP_085793910.1 and WP_085793913.1)

16. L-threonine deaminase, EC 4.3.1.19
   L-Threonine => 2-Oxobutanoate + Ammonium  (cytosol)
   Genes: WP_085796495.1 or WP_085797111.1 or WP_085797695.1

17. 2-aceto-2-hydroxybutanoate synthase, EC 2.2.1.6
   2-Oxobutanoate + H+ + Pyruvate => (S)-2-Aceto-2-hydroxybutanoate + CO2  (cytosol)
   Genes: WP_085796673.1 or (WP_085795305.1 and WP_085796330.1)

18. Ketol-acid reductoisomerase (2-Acetolactate), EC 1.1.1.86
   (S)-2-Aceto-2-hydroxybutanoate + H+ + Nicotinamide adenine dinucleotide phosphate - reduced <=> (R)-2,3-Dihydroxy-3-methylpentanoate + Nicotinamide adenine dinucleotide phosphate  (cytosol)
   Genes: WP_085796850.1

19. Dihydroxy-acid dehydratase (2,3-dihydroxy-3-methylpentanoate), EC 4.2.1.9
   (R)-2,3-Dihydroxy-3-methylpentanoate => (S)-3-Methyl-2-oxopentanoate + H2O  (cytosol)
   Genes: WP_085793959.1 or WP_085797167.1 or WP_085798071.1

Genes: WP_085796673.1, WP_085795305.1, WP_085796330.1, WP_085794000.1, WP_085793783.1, WP_085793959.1, WP_085797167.1, WP_085798071.1, WP_085795833.1, WP_085793795.1, WP_085797442.1, WP_085793905.1, WP_085797972.1, WP_085793913.1, WP_085793910.1, WP_085795741.1, WP_085797468.1, WP_085796850.1, WP_085797189.1, WP_085793950.1, WP_085796495.1, WP_085797111.1, WP_085797695.1